Pathway: Bacterial secretion system - Salisediminibacterium beveridgei
KEGG pathway bbev03070
Organism: Salisediminibacterium beveridgei (Prokaryotes > Bacteria > Bacilli > Salisediminibacterium)
Genes are placed on KEGG's reference pathway by orthology. The organism may not use every step.
Class: Environmental Information Processing > Membrane transport

Gram-negative bacteria secrete a wide range of proteins whose functions include biogenesis of organelles, such as pilli and flagella, nutrient acquisition, virulence, and efflux of drugs and other toxins. Six distinct secretion systems have been shown to mediate protein export through the inner and outer membranes of Gram-negative bacteria. These pathways are highly conserved throughout the Gram-negative bacterial species. In Gram-positive bacteria, secreted proteins are commonly translocated across the single membrane by the Sec pathway or the two-arginine (Tat) pathway.

## Genes
  secDF-1 (BBEV_1114): Protein translocase subunit SecDF [K03072]
  secDF-2 (BBEV_1115): Protein-export membrane protein SecD / Protein-export membrane protein SecF [K03074]
  secE (BBEV_3261): Preprotein translocase subunit SecE [K03073]
  secG (BBEV_0593): Preprotein translocase subunit SecG [K03075]
  secY (BBEV_0606): Preprotein translocase secY subunit [K03076]
  yajC (BBEV_1111): Preprotein translocase subunit YajC [K03210]
  oxaA-1 (BBEV_0007): Inner membrane protein translocase component YidC, short form OxaI-like [K03217]
  oxaA-2 (BBEV_0082): Inner membrane protein translocase component YidC, short form OxaI-like [K03217]
  secA (BBEV_0550): Protein export cytoplasm protein SecA ATPase RNA helicase [K03070; EC 7.4.2.8]
  ftsY (BBEV_1854): Signal recognition particle receptor protein FtsY, alpha subunit [K03110]
  ffh (BBEV_1852): Signal recognition particle, subunit Ffh SRP54 [K03106; EC 3.6.5.4]
  tatA-1 (BBEV_0724): Twin-arginine translocation protein TatA [K03116]
  tatA-2 (BBEV_1502): Twin-arginine translocation protein TatA [K03116]
  tatA-3 (BBEV_2771): Twin-arginine translocation protein TatA [K03116]
  tatC (BBEV_1503): Twin-arginine translocation protein TatC [K03118]
